Tetrahydrofolate biosynthesis in Micromonospora coriariae

Class: Cofactor biosynthesis. Proteins placed by automatic annotation (unreviewed entries).

Sub-pathway: 2-amino-4-hydroxy-6-hydroxymethyl-7,8-dihydropteridine diphosphate from 7,8-dihydroneopterin triphosphate
Step 3 of 4: dihydroneopterin aldolase (EC 4.1.2.25). Genes: GA0070607_2889 (A0A1C4VZN8)
  7,8-dihydroneopterin = 6-hydroxymethyl-7,8-dihydropterin + glycolaldehyde [RHEA:10540]
Step 4 of 4: 2-amino-4-hydroxy-6-hydroxymethyldihydropteridine diphosphokinase (EC 2.7.6.3). Genes: GA0070607_2890 (A0A1C4VZ03)
  6-hydroxymethyl-7,8-dihydropterin + ATP = (7,8-dihydropterin-6-yl)methyl diphosphate + AMP + H(+) [RHEA:11412]

Sub-pathway: 7,8-dihydrofolate from 2-amino-4-hydroxy-6-hydroxymethyl-7,8-dihydropteridine diphosphate and 4-aminobenzoate
Step 1 of 2: dihydropteroate synthase (EC 2.5.1.15). Genes: GA0070607_2888 (A0A1C4VYX6)
  (7,8-dihydropterin-6-yl)methyl diphosphate + 4-aminobenzoate = 7,8-dihydropteroate + diphosphate [RHEA:19949]

Not placed at a step:
Other members. Genes: GA0070607_1933 (A0A1C4VCL1)
